EMBL GEMs Maricaulis salignorans DSM 16077: Transport, Outer Membrane Porin
Organism: Maricaulis salignorans DSM 16077
69 reactions and 3 genes.
The model file names no subsystems; reactions are grouped by the subsystem or pathway that their identifiers have in BiGG, VMH, KEGG or MetaCyc, so a group may be only a fragment of its pathway.

1. D Glycerate 2 phosphate transport via diffusion extracellular to periplasm (2PGtex)
   D-Glycerate 2-phosphate [extracellular space] <-> D-Glycerate 2-phosphate [periplasm]
   Genes: WP_091770960.1

2. 3 hydroxyphenylacetic acid transport via diffusion extracellular to periplasm (3hoxpactex)
   3 Hydroxyphenylacetic acid [extracellular space] <-> 3 Hydroxyphenylacetic acid [periplasm]
   Genes: WP_091770960.1

3. 3 Phospho D glycerate transport via diffusion extracellular to periplasm (3PGtex)
   3-Phospho-D-glycerate [extracellular space] <-> 3-Phospho-D-glycerate [periplasm]
   Genes: WP_091770960.1

4. LalaDgluMdapDala (pentapeptide) transport via diffusion (extracellular to periplasm) (4PEPTtex)
   L-alanine-D-glutamate-meso-2,6-diaminoheptanedioate-D-alanine [extracellular space] <-> L-alanine-D-glutamate-meso-2,6-diaminoheptanedioate-D-alanine [periplasm]

5. Cisaconitat transport via diffusion extracellular to periplasm (ACONCtex)
   Cis-Aconitate [extracellular space] <-> Cis-Aconitate [periplasm]
   Genes: WP_091770960.1

6. Acetate transport via diffusion (extracellular to periplasm) (ACtex)
   Acetate [extracellular space] <-> Acetate [periplasm]
   Genes: WP_091769643.1

7. GlcNAc-anhMurNAc transport via diffusion (extracellular to periplasm) (ANHGMtex)
   N-Acetyl-D-glucosamine(anhydrous)N-Acetylmuramic acid [extracellular space] <-> N-Acetyl-D-glucosamine(anhydrous)N-Acetylmuramic acid [periplasm]

8. Arsenite transport via diffusion (extracellular to periplasm) (ASO3tex)
   Arsenite [extracellular space] <-> Arsenite [periplasm]

9. L-aspartate transport via diffusion (extracellular to periplasm) (ASPtex)
   L-Aspartate [extracellular space] <-> L-Aspartate [periplasm]

10. Butyrate transport via diffusion (extracellular to periplasm) (BUTtex)
   Butyrate (n-C4:0) [extracellular space] <-> Butyrate (n-C4:0) [periplasm]
   Genes: WP_091769643.1

11. Calcium (Ca+2) transport via diffusion (extracellular to periplasm) (CA2tex), EC 3.6.3.8
   Calcium [extracellular space] <-> Calcium [periplasm]
   Genes: WP_091769643.1

12. Cadmium (Cd+2) transport via diffusion (extracellular to periplasm) (CD2tex)
   Cadmium [extracellular space] <-> Cadmium [periplasm]
   Genes: WP_091769643.1

13. Cellobiose transport transport via diffusion extracellular to periplasm (CLBtex)
   Cellobiose [extracellular space] <-> Cellobiose [periplasm]
   Genes: WP_091770960.1

14. Cellobiose transport via permease (CLBtpp)
   Cellobiose [periplasm] -> Cellobiose [cytosol]

15. Chloride (Cl-1) transport via diffusion (extracellular to periplasm) (CLtex)
   Chloride [extracellular space] <-> Chloride [periplasm]
   Genes: WP_091769643.1

16. CO2 transport via diffusion (extracellular to periplasm) (CO2tex)
   CO2 [extracellular space] <-> CO2 [periplasm]
   Genes: WP_091769643.1

17. Cobalt (Co+2) transport via diffusion (extracellular to periplasm) (COBALT2tex)
   Co2+ [extracellular space] <-> Co2+ [periplasm]
   Genes: WP_091769643.1

18. Copper (Cu+2) transport via diffusion (extracellular to periplasm) (CU2tex)
   Cu2+ [extracellular space] <-> Cu2+ [periplasm]
   Genes: WP_091769643.1

19. Copper (Cu+1) transport via diffusion (extracellular to periplasm) (CUtex)
   Cu+ [extracellular space] <-> Cu+ [periplasm]
   Genes: WP_091769643.1

20. D-arabinose transport via diffusion (extracellular to periplasm) (DARBtex)
   D Arabinose [extracellular space] <-> D Arabinose [periplasm]
   Genes: WP_091770960.1

21. Decanoate transport via diffusion (extracellular to periplasm) (DCAtex)
   Decanoate (n-C10:0) [extracellular space] <-> Decanoate (n-C10:0) [periplasm]

22. Deoxyribose transport via diffusion extracellular to periplasm (DRIBtex)
   Deoxyribose [extracellular space] <-> Deoxyribose [periplasm]
   Genes: WP_091770960.1

23. Ethanolamine transport via diffusion (extracellular) (ETHAtex)
   Ethanolamine [extracellular space] <-> Ethanolamine [periplasm]

24. Ethanol transport via diffusion (extracellular to periplasm) (ETOHtex)
   Ethanol [extracellular space] <-> Ethanol [periplasm]
   Genes: WP_091769643.1

25. Iron (II) transport via diffusion (extracellular to periplasm) (FE2tex)
   Fe2+ [extracellular space] <-> Fe2+ [periplasm]
   Genes: WP_091769643.1

26. Iron (III) transport via diffusion (extracellular to periplasm) (FE3tex)
   Fe3+ [extracellular space] <-> Fe3+ [periplasm]
   Genes: WP_091769643.1

27. Formamide transport via diffusion extracellular to periplasm (FOAMtex)
   Formamide [extracellular space] <-> Formamide [periplasm]
   Genes: WP_091770960.1

28. Formate transport via diffusion (extracellular to periplasm) (FORtex)
   Formate [extracellular space] <-> Formate [periplasm]
   Genes: WP_091769643.1

29. D-fructose transport via diffusion (extracellular to periplasm) (FRUtex)
   D-Fructose [extracellular space] <-> D-Fructose [periplasm]

30. Glycero-3-phosphocholine transport via diffusion (extracellular to periplasm) (G3PCtex)
   Sn-Glycero-3-phosphocholine [extracellular space] <-> Sn-Glycero-3-phosphocholine [periplasm]

31. Glycero-3-phosphoethanolamine transport via diffusion (extracellular to periplasm) (G3PEtex)
   Sn-Glycero-3-phosphoethanolamine [extracellular space] <-> Sn-Glycero-3-phosphoethanolamine [periplasm]

32. Glycerophosphserine transport via diffusion (extracellular to periplasm) (G3PStex)
   Glycerophosphoserine [extracellular space] <-> Glycerophosphoserine [periplasm]

33. D-galacturonate transport via diffusion (extracellular to periplasm) (GALURtex)
   D-Galacturonate [extracellular space] <-> D-Galacturonate [periplasm]
   Genes: WP_091769643.1

34. D-gluconate transport via diffusion (extracellular to periplasm) (GLCNtex)
   D-Gluconate [extracellular space] <-> D-Gluconate [periplasm]

35. Glucose transport via diffusion (extracellular to periplasm) (GLCtex)
   D-Glucose [extracellular space] <-> D-Glucose [periplasm]

36. D-glucuronat transport via diffusion (extracellular to periplasm) (GLCURtex)
   D-Glucuronate [extracellular space] <-> D-Glucuronate [periplasm]
   Genes: WP_091769643.1

37. Glycerol transport via diffusion (extracellular to periplasm) (GLYCtex)
   Glycerol [extracellular space] <-> Glycerol [periplasm]
   Genes: WP_091769643.1

38. H2O transport via diffusion (extracellular to periplasm) (H2Otex)
   H2O [extracellular space] <-> H2O [periplasm]
   Genes: WP_091769643.1 or WP_091770992.1 (can also be spontaneous)

39. Hydrogen transport via diffusion (extracellular to periplasm) (H2tex)
   H2 [extracellular space] <-> H2 [periplasm]
   Genes: WP_091769643.1

40. Proton transport via diffusion (extracellular to periplasm) (Htex)
   H+ [extracellular space] <-> H+ [periplasm]
   Genes: WP_091769643.1

41. Hypoxanthine transport via diffusion (extracellular to periplasm) (HYXNtex)
   Hypoxanthine [extracellular space] <-> Hypoxanthine [periplasm]
   Genes: WP_091769643.1

42. Citrate transport via diffusion extracellular to periplasm (ICITtex)
   Isocitrate [extracellular space] <-> Isocitrate [periplasm]
   Genes: WP_091770960.1

43. L-isoleucine transport via diffusion (extracellular to periplasm) (ILEtex)
   L-Isoleucine [extracellular space] <-> L-Isoleucine [periplasm]
   Genes: WP_091769643.1

44. Potassium transport via diffusion (extracellular to periplasm) (Ktex)
   Potassium [extracellular space] <-> Potassium [periplasm]
   Genes: WP_091769643.1

45. L-leucine transport via diffusion (extracellular to periplasm) (LEUtex)
   L-Leucine [extracellular space] <-> L-Leucine [periplasm]
   Genes: WP_091769643.1

46. L-lysine transport via diffusion (extracellular to periplasm) (LYStex)
   L-Lysine [extracellular space] <-> L-Lysine [periplasm]
   Genes: WP_091769643.1

47. Melibiose transport via diffusion (extracellular to periplasm) (MELIBtex)
   Melibiose [extracellular space] <-> Melibiose [periplasm]

48. Methanol transport via diffusion (extracellular to periplasm) (MEOHtex)
   Methanol [extracellular space] <-> Methanol [periplasm]
   Genes: WP_091769643.1

49. Magnesium (Mg+2) transport via diffusion (extracellular to periplasm) (MG2tex)
   Magnesium [extracellular space] <-> Magnesium [periplasm]
   Genes: WP_091769643.1

50. Manganese (Mn+2) transport via diffusion (extracellular to periplasm) (MNtex)
   Mn2+ [extracellular space] <-> Mn2+ [periplasm]
   Genes: WP_091769643.1

51. Molybdate transport via diffusion (extracellular to periplasm) (MOBDtex)
   Molybdate [extracellular space] <-> Molybdate [periplasm]
   Genes: WP_091769643.1

52. Sodium transport via diffusion (extracellular to periplasm) (NAtex)
   Sodium [extracellular space] <-> Sodium [periplasm]
   Genes: WP_091769643.1

53. Ammonia transport via diffusion (extracellular to periplasm) (NH4tex)
   Ammonium [extracellular space] <-> Ammonium [periplasm]
   Genes: WP_091769643.1 (can also be spontaneous)

54. Nickel transport via diffusion (extracellular to periplasm) (NI2tex)
   Nickel [extracellular space] <-> Nickel [periplasm]
   Genes: WP_091769643.1

55. Nitrite transport via diffusion (extracellular to periplasm) (NO2tex)
   Nitrite [extracellular space] <-> Nitrite [periplasm]
   Genes: WP_091769643.1

56. Nitrate transport via diffusion (extracellular to periplasm) (NO3tex)
   Nitrate [extracellular space] <-> Nitrate [periplasm]
   Genes: WP_091769643.1

57. Oxaloacetate transport via diffusion extracellular to periplasm (OAAtex), EC 5.3.2.2
   Oxaloacetate [extracellular space] <-> Oxaloacetate [periplasm]
   Genes: WP_091770960.1

58. Octanoate transport via diffusion (extracellular to periplasm) (OCTAtex)
   Octanoate (n-C8:0) [extracellular space] <-> Octanoate (n-C8:0) [periplasm]

59. Phosphate transport via diffusion (extracellular to periplasm) (PItex)
   Phosphate [extracellular space] <-> Phosphate [periplasm]
   Genes: WP_091769643.1

60. Propionate transport via diffusion (PPAtex)
   Propionate (n-C3:0) [extracellular space] <-> Propionate (n-C3:0) [periplasm]
   Genes: WP_091769643.1

61. 3-phenylpropionate transport via diffusion (extracellular to periplasm) (PPPNtex)
   Phenylpropanoate [extracellular space] <-> Phenylpropanoate [periplasm]

62. L-proline transport via diffusion (extracellular to periplasm) (PROtex)
   L-Proline [extracellular space] <-> L-Proline [periplasm]

63. Pyruvate transport via diffusion (extracellular to periplasm) (PYRtex)
   Pyruvate [extracellular space] <-> Pyruvate [periplasm]
   Genes: WP_091769643.1

64. Raffinose transport transport via diffusion extracellular to periplasm (RAFFtex)
   Raffinose [extracellular space] <-> Raffinose [periplasm]
   Genes: WP_091770960.1

65. Sulfate transport via diffusion (extracellular to periplasm) (SO4tex)
   Sulfate [extracellular space] <-> Sulfate [periplasm]
   Genes: WP_091769643.1

66. Tetrathionate transport via diffusion extracellular to periplasm (TETtex)
   Tetrathionate [extracellular space] <-> Tetrathionate [periplasm]
   Genes: WP_091770960.1

67. Thiosulfate transport via diffusion (extracellular to periplasm) (TSULtex)
   Thiosulfate [extracellular space] <-> Thiosulfate [periplasm]
   Genes: WP_091769643.1

68. L-valine transport via diffusion (extracellular to periplasm) (VALtex)
   L-Valine [extracellular space] <-> L-Valine [periplasm]
   Genes: WP_091769643.1

69. Zinc (Zn+2) transport via diffusion (extracellular to periplasm) (Zn2tex)
   Zinc [extracellular space] <-> Zinc [periplasm]
   Genes: WP_091769643.1

Genes: WP_091770960.1, WP_091769643.1, WP_091770992.1